Galactose metabolism in Microbulbifer rhizosphaerae

Class: Carbohydrate metabolism. Proteins placed by automatic annotation (unreviewed entries).

Member: UDP-glucose 4-epimerase (EC 5.1.3.2). Genes: FHS09_003044 (A0A7W4WDI2)
  UDP-alpha-D-glucose = UDP-alpha-D-galactose [RHEA:22168]
